MapMan bin: Lipid metabolism > sphingolipid biosynthesis > sphingoid long-chain base kinase
Species: Beta vulgaris
Database: MapMan bin assignment (PLAZA 5.0)
Identifier: 5.4.8
Parent bin: Lipid metabolism > sphingolipid biosynthesis

Genes assigned to this bin (1):
- EL10Ac3g05121
